MapMan bin: Carbohydrate metabolism > nucleotide sugar biosynthesis > UDP-N-acetylglucosamine biosynthesis > de novo biosynthesis > UDP-N-acetylglucosamine pyrophosphorylase
Species: Cenchrus purpureus
Database: MapMan bin assignment (PLAZA 5.0)
Identifier: 3.13.9.1.4
Parent bin: Carbohydrate metabolism > nucleotide sugar biosynthesis > UDP-N-acetylglucosamine biosynthesis > de novo biosynthesis

Genes assigned to this bin (7):
- GWHGAORA012719
- GWHGAORA021432
- GWHGAORA021476
- GWHGAORA036118
- GWHGAORA036142
- GWHGAORA063052
- GWHGAORA063083
